# Fructose and mannose metabolism - Pseudorca crassidens (false killer whale)
KEGG pathway pcrs00051
Organism: Pseudorca crassidens (false killer whale)
Genes are placed on KEGG's reference pathway by orthology. The organism may not use every step.
Only part of this genome's gene assignments is listed here.
Class: Metabolism > Carbohydrate metabolism

[Reactions]
* D-Mannose => D-Mannose 6-phosphate. ATP + D-Mannose <=> ADP + D-Mannose 6-phosphate (R01326, EC 2.7.1.1). Catalysed by hexokinase: HK2 (137206043), HK1 (137209263), HKDC1 (137209264), HK3 (137222047).
* D-Fructose => D-Fructose 6-phosphate. ATP + D-Fructose <=> ADP + D-Fructose 6-phosphate (R00760, EC 2.7.1.1). Catalysed by hexokinase: HK2, HK1, HKDC1, HK3.
* D-Fructose 1,6-bisphosphate <=> D-Glyceraldehyde 3-phosphate. D-Fructose 1,6-bisphosphate <=> Glycerone phosphate + D-Glyceraldehyde 3-phosphate (R01068, EC 4.1.2.13). Catalysed by fructose-bisphosphate aldolase, class I: ALDOA (137206963), ALDOC (137213045), ALDOB (137227618).
* D-Glyceraldehyde 3-phosphate <=> Glycerone phosphate (R01015, EC 5.3.1.1). Catalysed by triosephosphate isomerase (TIM): TPI1 (137201570).
* beta-D-Fructose 2,6-bisphosphate => D-Fructose 6-phosphate. beta-D-Fructose 2,6-bisphosphate + H2O <=> D-Fructose 6-phosphate + Orthophosphate (R00763, EC 3.1.3.46). Catalysed by 6-phosphofructo-2-kinase / fructose-2,6-biphosphatase 2: PFKFB2 (137219895).
* D-Fructose 1-phosphate <=> Glycerone phosphate + D-Glyceraldehyde (R02568, EC 4.1.2.13). Catalysed by fructose-bisphosphate aldolase, class I: ALDOA, ALDOC, ALDOB.
* D-Glyceraldehyde => D-Glyceraldehyde 3-phosphate. ATP + D-Glyceraldehyde <=> ADP + D-Glyceraldehyde 3-phosphate (R01059, EC 2.7.1.28). Catalysed by triose/dihydroxyacetone kinase / FAD-AMP lyase (cyclizing): TKFC (137230143).
* D-Sorbitol <=> alpha-D-Glucose. D-Sorbitol + NADP+ <=> alpha-D-Glucose + NADPH + H+ (R01787, EC 1.1.1.21). Catalysed by aldehyde reductase: AKR1B1 (137229328).

[Modules complete in this genome]
* GDP-Man biosynthesis, Man => GDP-Man (M01015)
